Polyketide sugar unit biosynthesis - Microvirga sp. 17 mud 1-3
KEGG pathway miv00523
Organism: Microvirga sp. 17 mud 1-3 (Prokaryotes > Bacteria > Alphaproteobacteria > Microvirga)
Genes are placed on KEGG's reference pathway by orthology. The organism may not use every step.
Class: Metabolism > Metabolism of terpenoids and polyketides

dTDP-L-Rha biosynthesis, Glc-1P => dTDP-L-Rha (module M00793, complete in this genome):
1. D-Glucose 1-phosphate => dTDP-glucose. dTTP + D-Glucose 1-phosphate <=> Diphosphate + dTDP-glucose (R02328, EC 2.7.7.24). Catalysed by glucose-1-phosphate thymidylyltransferase: rfbA (C4E04_13615).
2. dTDP-glucose => dTDP-4-oxo-6-deoxy-D-glucose. dTDP-glucose <=> dTDP-4-oxo-6-deoxy-D-glucose + H2O (R06513, EC 4.2.1.46). Catalysed by dTDP-glucose 4,6-dehydratase: rfbB (C4E04_13630).
3. dTDP-4-oxo-6-deoxy-D-glucose <=> dTDP-4-dehydro-beta-L-rhamnose (R06514, EC 5.1.3.13). Catalysed by dTDP-4-dehydrorhamnose 3,5-epimerase: rfbC (C4E04_13625).
4. dTDP-4-dehydro-beta-L-rhamnose => dTDP-L-rhamnose. dTDP-L-rhamnose + NADP+ <=> dTDP-4-dehydro-beta-L-rhamnose + NADPH + H+ (R02777, EC 1.1.1.133). Catalysed by dTDP-4-dehydrorhamnose reductase: rfbD (C4E04_13620).

Compounds on the reference map, across all species:
D-Glucose 1-phosphate; dTDP-4-dehydro-beta-L-rhamnose; dTDP-glucose; dTDP-6-deoxy-beta-L-talose; dTDP-L-rhamnose; dTDP-4-amino-4,6-dideoxy-D-glucose; dTDP-D-glucuronate; dTDP-3,4-dioxo-2,6-dideoxy-D-glucose; dTDP-D-fucose; dTDP-4-dimethylamino-4,6-dideoxy-5-C-methyl-D-allose; dTDP-4-oxo-5-C-methyl-L-rhamnose; dTDP-4-amino-4,6-dideoxy-5-C-methyl-D-allose; dTDP-4-oxo-6-deoxy-D-glucose; dTDP-3-oxo-6-deoxy-D-glucose; dTDP-3-oxo-4,6-dideoxy-D-glucose; dTDP-3-amino-3,4,6-trideoxy-D-glucose; dTDP-D-desosamine; dTDP-6-deoxy-D-allose; dTDP-3-methyl-4-oxo-2,6-dideoxy-L-allose; dTDP-L-mycarose; Maltol; dTDP-L-megosamine; dTDP-L-olivose; dTDP-L-oleandrose; dTDP-4-oxo-2,6-dideoxy-D-glucose; dTDP-3-amino-3,6-dideoxy-D-glucose; dTDP-4-oxo-6-deoxy-D-allose; dTDP-4-oxo-2,6-dideoxy-L-mannose; dTDP-4-oxo-2,6-dideoxy-D-allose; dTDP-D-mycaminose; dTDP-3-amino-2,3,6-trideoxy-4-keto-D-glucose; dTDP-5-dimethyl-L-lyxose; dTDP-3-oxo-2,6-dideoxy-D-glucose; dTDP-2,6-dideoxy-D-kanosamine; dTDP-D-angolosamine; dTDP-4-oxo-2,3,6-trideoxy-D-glucose; dTDP-4-amino-2,3,4,6-tetradeoxy-D-glucose; dTDP-D-forosamine; dTDP-3-methyl-4-oxo-2,6-dideoxy-D-glucose; dTDP-3-amino-3,6-dideoxy-alpha-D-galactopyranose; dTDP-3-dimethylamino-3,6-dideoxy-alpha-D-galactopyranose; dTDP-3-dehydro-6-deoxy-alpha-D-galactopyranose; dTDP-3-acetamido-3,6-dideoxy-alpha-D-galactopyranose; dTDP-alpha-D-fucofuranose; dTDP-3-O-methyl-4-oxo-2,6-dideoxy-L-mannose; dTDP-3-N,N-dimethylamino-2,3,6-trideoxy-4-keto-D-glucose; dTDP-3-N,N-dimethylamino-4-oxo-2,3,6-trideoxy-L-allose; dTDP-4-hydroxyamino-4,6-dideoxy-alpha-D-glucose; dTDP-4-deoxy-4-thio-alpha-D-digitoxose; dTDP-3-O-methyl-beta-L-rhamnose; dTDP-4-oxo-alpha-D-xylose; dTDP-4-oxo-2-deoxy-alpha-D-pentos-2-ene; dTDP-4-oxo-2-deoxy-beta-L-xylose; dTDP-4-amino-2,4-dideoxy-beta-L-xylose; dTDP-4-methylamino-2,4-dideoxy-beta-L-xylose; dTDP-4-ethylamino-3-O-methyl-2,4-dideoxy-L-threo-pentopyranose; dTDP-3-methyl-4-oxo-alpha-D-ribopyranose; dTDP-madurosamine

Modules complete in this genome:
dTDP-L-Rha biosynthesis, Glc-1P => dTDP-L-Rha (M00793)

Related pathways:
Novobiocin biosynthesis; Amino sugar and nucleotide sugar metabolism; Streptomycin biosynthesis
